One subsystem of 16bestgem Nannochloropsis gaditana, a genome-scale metabolic model of Microchloropsis gaditana: 3 reactions and 14 genes.

- α-D-glucopyranose 1-phosphate <-> D-glucopyranose 6-phosphate in the cytosol. phosphoglucomutase, encoded by (Naga_100135g4) or (Naga_100150g10) or (Naga_100065g10) or (Naga_100162g9).
- maltotriose + H2O -> maltose + D-glucopyranose in the cytosol. Maltodextrin glucosidase (maltotriose), encoded by (Naga_100013g26) or (Naga_100017g38) or (Naga_100001g26) or (Naga_100021g40).
- D-glucopyranose + ATP -> D-glucopyranose 6-phosphate + ADP + H+ in the cytosol. glucokinase, encoded by (Naga_100119g19) or (Naga_100379g2) or (Naga_100170g2) or (Naga_100529g1) or (Naga_100082g23) or (Naga_100285g1).

Subsystem: glycogen degradation I